One subsystem of 16bestgem Ectocarpus fasciculatus MALE, a genome-scale metabolic model of Ectocarpus fasciculatus: 3 reactions and 4 genes.

reaction | equation | compartment | EC | gene rule | PMID
RXN-8499 | (9S)-HPODE => 9,10-epoxy-10,12Z-octadecadienoate + H2O | cytosol | - | (E_fasciculatus_M_contig72_16947_1 and E_fasciculatus_M_contig72_16948_1) or (E_fasciculatus_M_contig79_17465_1 and E_fasciculatus_M_contig79_17463_1) or (E_fasciculatus_M_contig72_16948_1) | -
RXN-8501 | 9,10-epoxy-10,12Z-octadecadienoate + H2O => (12Z)-9-hydroxy-10-oxo-octadec-12-enoate | cytosol | - | - | -
rxn07655 | 9(S)-HPOTE => 9,10-epoxy-10,12Z,15Z-octadecatrienoate + H2O | cytosol | - | (E_fasciculatus_M_contig72_16947_1 and E_fasciculatus_M_contig72_16948_1) or (E_fasciculatus_M_contig72_16948_1) or (E_fasciculatus_M_contig79_17465_1 and E_fasciculatus_M_contig79_17463_1) | -

Genes: E_fasciculatus_M_contig72_16947_1, E_fasciculatus_M_contig72_16948_1, E_fasciculatus_M_contig79_17465_1, E_fasciculatus_M_contig79_17463_1

Subsystem: 9-lipoxygenase and 9-allene oxide synthase pathway